One subsystem of AGORA2 Flavonifractor plautii ERR1022420, a genome-scale metabolic model of Flavonifractor plautii ERR1022420, version 2.01: 18 reactions and 8 genes.

reaction | equation | compartment | EC | gene rule | PMID
Hydrolysis of L-alanyl-L-aspartate | L-alanyl-L-aspartate + H2O ⇌ L-alanine + L-aspartate | cytosol | 3.4.11.23 | (ERR1022420.contigs.RAST.CDS.3199 or ERR1022420.contigs.RAST.CDS.5317) or (ERR1022420.contigs.RAST.CDS.6268 or ERR1022420.contigs.RAST.CDS.1816 or ERR1022420.contigs.RAST.CDS.874 or ERR1022420.contigs.RAST.CDS.5217) or ERR1022420.contigs.RAST.CDS.980 or ERR1022420.contigs.RAST.CDS.6669 | -
Hydrolysis of L-alanyl-L-glutamine | L-alanyl-L-glutamine + H2O ⇌ L-alanine + L-glutamine | cytosol | 3.4.11.23 | (ERR1022420.contigs.RAST.CDS.5317 or ERR1022420.contigs.RAST.CDS.3199) or (ERR1022420.contigs.RAST.CDS.6268 or ERR1022420.contigs.RAST.CDS.5217 or ERR1022420.contigs.RAST.CDS.1816 or ERR1022420.contigs.RAST.CDS.874) or ERR1022420.contigs.RAST.CDS.980 or ERR1022420.contigs.RAST.CDS.6669 | -
Hydrolysis of L-alanyl-L-glutamate | L-alanyl-L-glutamate + H2O ⇌ L-alanine + L-glutamate | cytosol | 3.4.11.23 | (ERR1022420.contigs.RAST.CDS.3199 or ERR1022420.contigs.RAST.CDS.5317) or (ERR1022420.contigs.RAST.CDS.1816 or ERR1022420.contigs.RAST.CDS.874 or ERR1022420.contigs.RAST.CDS.5217 or ERR1022420.contigs.RAST.CDS.6268) or ERR1022420.contigs.RAST.CDS.980 or ERR1022420.contigs.RAST.CDS.6669 | -
Hydrolysis of L-alanylglycine | L-alanylglycine + H2O ⇌ L-alanine + Glycine | cytosol | 3.4.11.23 | (ERR1022420.contigs.RAST.CDS.5317 or ERR1022420.contigs.RAST.CDS.3199) or (ERR1022420.contigs.RAST.CDS.6268 or ERR1022420.contigs.RAST.CDS.1816 or ERR1022420.contigs.RAST.CDS.874 or ERR1022420.contigs.RAST.CDS.5217) or ERR1022420.contigs.RAST.CDS.980 or ERR1022420.contigs.RAST.CDS.6669 | -
Hydrolysis of L-alanyl-L-histidine | L-alanyl-L-histidine + H2O ⇌ L-alanine + L-histidine | cytosol | 3.4.11.23 | (ERR1022420.contigs.RAST.CDS.5317 or ERR1022420.contigs.RAST.CDS.3199) or (ERR1022420.contigs.RAST.CDS.6268 or ERR1022420.contigs.RAST.CDS.5217 or ERR1022420.contigs.RAST.CDS.1816 or ERR1022420.contigs.RAST.CDS.874) or ERR1022420.contigs.RAST.CDS.980 or ERR1022420.contigs.RAST.CDS.6669 | -
Hydrolysis of L-alanyl-L-leucine | L-alanyl-L-leucine + H2O ⇌ L-alanine + L-leucine | cytosol | 3.4.11.23 | (ERR1022420.contigs.RAST.CDS.5317 or ERR1022420.contigs.RAST.CDS.3199) or (ERR1022420.contigs.RAST.CDS.6268 or ERR1022420.contigs.RAST.CDS.5217 or ERR1022420.contigs.RAST.CDS.1816 or ERR1022420.contigs.RAST.CDS.874) or ERR1022420.contigs.RAST.CDS.980 or ERR1022420.contigs.RAST.CDS.6669 | -
Hydrolysis of L-alanyl-L-threonine | L-alanyl-L-threonine + H2O ⇌ L-alanine + L-threonine | cytosol | 3.4.11.23 | (ERR1022420.contigs.RAST.CDS.3199 or ERR1022420.contigs.RAST.CDS.5317) or (ERR1022420.contigs.RAST.CDS.1816 or ERR1022420.contigs.RAST.CDS.874 or ERR1022420.contigs.RAST.CDS.5217 or ERR1022420.contigs.RAST.CDS.6268) or ERR1022420.contigs.RAST.CDS.980 or ERR1022420.contigs.RAST.CDS.6669 | -
Hydrolysis of L-methionyl-L-alanine | H2O + L-methionyl-L-alanine ⇌ L-alanine + L-methionine | cytosol | 3.4.11.23 | (ERR1022420.contigs.RAST.CDS.5317 or ERR1022420.contigs.RAST.CDS.3199) or (ERR1022420.contigs.RAST.CDS.1816 or ERR1022420.contigs.RAST.CDS.874 or ERR1022420.contigs.RAST.CDS.5217 or ERR1022420.contigs.RAST.CDS.6268) or ERR1022420.contigs.RAST.CDS.980 or ERR1022420.contigs.RAST.CDS.6669 | -
Hydrolysis of Glycyl-L-methionine | Glycyl-L-methionine + H2O ⇌ Glycine + L-methionine | cytosol | 3.4.11.23 | (ERR1022420.contigs.RAST.CDS.3199 or ERR1022420.contigs.RAST.CDS.5317) or (ERR1022420.contigs.RAST.CDS.5217 or ERR1022420.contigs.RAST.CDS.874 or ERR1022420.contigs.RAST.CDS.1816 or ERR1022420.contigs.RAST.CDS.6268) or ERR1022420.contigs.RAST.CDS.980 or ERR1022420.contigs.RAST.CDS.6669 | -
Hydrolysis of Glycyl-L-asparagine | Glycyl-L-asparagine + H2O ⇌ L-asparagine + Glycine | cytosol | 3.4.11.23 | (ERR1022420.contigs.RAST.CDS.3199 or ERR1022420.contigs.RAST.CDS.5317) or (ERR1022420.contigs.RAST.CDS.6268 or ERR1022420.contigs.RAST.CDS.5217 or ERR1022420.contigs.RAST.CDS.1816 or ERR1022420.contigs.RAST.CDS.874) or ERR1022420.contigs.RAST.CDS.980 or ERR1022420.contigs.RAST.CDS.6669 | -
Hydrolysis of Glycyl-L-aspartate | Glycyl-L-aspartate + H2O ⇌ L-aspartate + Glycine | cytosol | 3.4.11.23 | (ERR1022420.contigs.RAST.CDS.3199 or ERR1022420.contigs.RAST.CDS.5317) or (ERR1022420.contigs.RAST.CDS.6268 or ERR1022420.contigs.RAST.CDS.5217 or ERR1022420.contigs.RAST.CDS.874 or ERR1022420.contigs.RAST.CDS.1816) or ERR1022420.contigs.RAST.CDS.980 or ERR1022420.contigs.RAST.CDS.6669 | -
Hydrolysis of Glycyl-L-glutamine | Glycyl-L-glutamine + H2O ⇌ L-glutamine + Glycine | cytosol | 3.4.11.23 | (ERR1022420.contigs.RAST.CDS.5317 or ERR1022420.contigs.RAST.CDS.3199) or (ERR1022420.contigs.RAST.CDS.1816 or ERR1022420.contigs.RAST.CDS.874 or ERR1022420.contigs.RAST.CDS.5217 or ERR1022420.contigs.RAST.CDS.6268) or ERR1022420.contigs.RAST.CDS.980 or ERR1022420.contigs.RAST.CDS.6669 | -
Hydrolysis of Glycyl-L-glutamate | Glycyl-L-glutamate + H2O ⇌ L-glutamate + Glycine | cytosol | 3.4.11.23 | (ERR1022420.contigs.RAST.CDS.5317 or ERR1022420.contigs.RAST.CDS.3199) or (ERR1022420.contigs.RAST.CDS.6268 or ERR1022420.contigs.RAST.CDS.874 or ERR1022420.contigs.RAST.CDS.1816 or ERR1022420.contigs.RAST.CDS.5217) or ERR1022420.contigs.RAST.CDS.980 or ERR1022420.contigs.RAST.CDS.6669 | -
Hydrolysis of Glycylleucine | Glycylleucine + H2O ⇌ Glycine + L-leucine | cytosol | 3.4.11.2 | (ERR1022420.contigs.RAST.CDS.3199 or ERR1022420.contigs.RAST.CDS.5317) or (ERR1022420.contigs.RAST.CDS.874 or ERR1022420.contigs.RAST.CDS.1816 or ERR1022420.contigs.RAST.CDS.5217 or ERR1022420.contigs.RAST.CDS.6268) or ERR1022420.contigs.RAST.CDS.980 or ERR1022420.contigs.RAST.CDS.6669 | -
Hydrolysis of Glycylphenylalanine | Glycylphenylalanine + H2O ⇌ Glycine + L-phenylalanine | cytosol | 3.4.11.2 | (ERR1022420.contigs.RAST.CDS.5317 or ERR1022420.contigs.RAST.CDS.3199) or (ERR1022420.contigs.RAST.CDS.6268 or ERR1022420.contigs.RAST.CDS.5217 or ERR1022420.contigs.RAST.CDS.874 or ERR1022420.contigs.RAST.CDS.1816) or ERR1022420.contigs.RAST.CDS.980 or ERR1022420.contigs.RAST.CDS.6669 | -
Hydrolysis of Prolylglycine | Glycylproline + H2O ⇌ Glycine + L-proline | cytosol | 3.4.13.18 | (ERR1022420.contigs.RAST.CDS.3199 or ERR1022420.contigs.RAST.CDS.5317) or (ERR1022420.contigs.RAST.CDS.6268 or ERR1022420.contigs.RAST.CDS.5217 or ERR1022420.contigs.RAST.CDS.1816 or ERR1022420.contigs.RAST.CDS.874) or ERR1022420.contigs.RAST.CDS.980 or ERR1022420.contigs.RAST.CDS.6669 | -
Hydrolysis of Glycyl-L-tyrosine | Glycyl-L-tyrosine + H2O ⇌ Glycine + L-tyrosine | cytosol | 3.4.11.23 | (ERR1022420.contigs.RAST.CDS.5317 or ERR1022420.contigs.RAST.CDS.3199) or (ERR1022420.contigs.RAST.CDS.874 or ERR1022420.contigs.RAST.CDS.1816 or ERR1022420.contigs.RAST.CDS.5217 or ERR1022420.contigs.RAST.CDS.6268) or ERR1022420.contigs.RAST.CDS.980 or ERR1022420.contigs.RAST.CDS.6669 | -
Gly-Cys aminopeptidase | Gly-Cys + H2O → L-cysteine + Glycine | cytosol | - | (ERR1022420.contigs.RAST.CDS.3199 or ERR1022420.contigs.RAST.CDS.5317) or (ERR1022420.contigs.RAST.CDS.6268 or ERR1022420.contigs.RAST.CDS.874 or ERR1022420.contigs.RAST.CDS.1816 or ERR1022420.contigs.RAST.CDS.5217) or ERR1022420.contigs.RAST.CDS.980 or ERR1022420.contigs.RAST.CDS.6669 | -

Genes: ERR1022420.contigs.RAST.CDS.3199, ERR1022420.contigs.RAST.CDS.5317, ERR1022420.contigs.RAST.CDS.6268, ERR1022420.contigs.RAST.CDS.1816, ERR1022420.contigs.RAST.CDS.874, ERR1022420.contigs.RAST.CDS.5217, ERR1022420.contigs.RAST.CDS.980, ERR1022420.contigs.RAST.CDS.6669

Subsystem: Peptide metabolism